# RNA processing > RNA modification > tRNA maturation > tRNA methylation > TRM6-TRM61 tRNA adenine-methyltransferase complex

Organism: Oryza sativa Japonica Group
Source: MapMan bin assignment (MapMan store resource 541)

RNA processing > RNA modification > tRNA maturation > tRNA methylation > TRM6-TRM61 tRNA adenine-methyltransferase complex > component TRM61 (3):
- LOC4335469 (uncharacterized LOC4335469)
- LOC4335490 (uncharacterized LOC4335490)
- LOC4337939 (uncharacterized LOC4337939)

RNA processing > RNA modification > tRNA maturation > tRNA methylation > TRM6-TRM61 tRNA adenine-methyltransferase complex > component TRM6 (1):
LOC4334938

Identifier: 16.2.4.12.1
Parent bin: RNA processing > RNA modification > tRNA maturation > tRNA methylation
Child terms with annotated genes: RNA processing > RNA modification > tRNA maturation > tRNA methylation > TRM6-TRM61 tRNA adenine-methyltransferase complex > component TRM61 (3); RNA processing > RNA modification > tRNA maturation > tRNA methylation > TRM6-TRM61 tRNA adenine-methyltransferase complex > component TRM6 (1)
